Organism: Hordeum vulgare
Source: MapMan bin assignment (PLAZA 5.0)

Genes assigned to this bin (3):
- Horvu_MOREX_1H01G238400
- Horvu_MOREX_Un01G035800
- Horvu_MOREX_Un01G046200

MapMan bin: Cellular respiration > oxidative phosphorylation > cytochrome c oxidase complex > core components > component COX2
Identifier: 2.4.5.1.2
Parent bin: Cellular respiration > oxidative phosphorylation > cytochrome c oxidase complex > core components
